Lysine biosynthesis in Pseudemcibacter aquimaris Y4

Genome GCF_028869115.1 (Alphaproteobacteria); 11 of 12 orthologous groups present.

- MetL1, Aspartate kinase (COG0527; EC 2.7.2.4): KW060_RS15320 (WP_249036320.1, 405 aa)
- Asd, Aspartate-semialdehyde dehydrogenase (COG0136; EC 1.2.1.11): KW060_RS00360 (WP_249036488.1, 339 aa)
- DapA, 4-hydroxy-tetrahydrodipicolinate synthase (COG0329; EC 4.3.3.7): KW060_RS00975 (WP_249036607.1, 314 aa), KW060_RS06220 (WP_249035506.1, 292 aa), KW060_RS15085 (WP_249036261.1, 311 aa)
- DapB, 4-hydroxy-tetrahydrodipicolinate reductase (COG0289; EC 1.17.1.8): KW060_RS06225 (WP_249035507.1, 270 aa)
- DapD, Tetrahydrodipicolinate N-succinyltransferase (COG2171; EC 2.3.1.117): KW060_RS06215 (WP_249035505.1, 281 aa)
- AbgB, N-acetyldiaminopimelate deacetylase (COG1473; EC 3.5.1.47): KW060_RS00875 (WP_249036589.1, 520 aa), KW060_RS12250 (WP_249035673.1, 375 aa)
- DapF, Diaminopimelate epimerase (COG0253; EC 5.1.1.7): KW060_RS14885 (WP_249036221.1, 267 aa)
- LysA, Diaminopimelate decarboxylase (COG0019; EC 4.1.1.20): KW060_RS14455 (WP_249036139.1, 420 aa)
- ARO8, 2-aminoadipate aminotransferase (COG1167; EC 2.6.1.39): KW060_RS00090 (WP_249036438.1, 439 aa)
- LysX, LysW-2-aminoadipate ligase (COG0189; EC 6.3.2.43): KW060_RS06470 (WP_249035554.1, 462 aa), KW060_RS10660 (WP_249034810.1, 313 aa)
- Saccharopine reductase, EC 1.5.1.10 (COG1748): KW060_RS01135 (WP_249036639.1, 365 aa), KW060_RS12360 (WP_249035695.1, 383 aa)
Not found in this genome: Lys2b (COG3320)
